One subsystem of EMBL GEMs Thiocapsa marina 5811, a genome-scale metabolic model of Thiocapsa marina 5811: 12 reactions and 15 genes.
The model file names no subsystems; reactions are grouped by the subsystem or pathway that their identifiers have in BiGG, VMH, KEGG or MetaCyc, so a group may be only a fragment of its pathway.

reaction | equation | compartment | EC | gene rule | PMID
Oxoglutarate dehydrogenase (dihydrolipoamide S-succinyltransferase) | CoA + S Succinyldihydrolipoamide -> Succinyl-CoA + Dihydrolipoamide | cytosol | 2.3.1.61 | WP_007193202.1 | -
Succinyl-CoA synthetase (ADP-forming) | ATP + CoA + Succinate <-> ADP + Phosphate + Succinyl-CoA | cytosol | 6.2.1.5 | WP_007192074.1 and WP_007192075.1 | -
Fumarase | Fumarate + H2O <-> L-Malate | cytosol | 4.2.1.2 | WP_007194188.1 | -
Malate dehydrogenase | L-Malate + NAD+ <-> H+ + NADH + Oxaloacetate | cytosol | 1.1.1.37 | WP_007193409.1 | -
Citrate synthase | Acetyl-CoA + H2O + Oxaloacetate -> Citrate + CoA + H+ | cytosol | 2.3.3.3 | WP_007193292.1 or WP_007193410.1 | -
Aconitase | Citrate <-> Isocitrate | cytosol | 4.2.1.3 | WP_007193296.1 | -
Aconitase (half-reaction B, Isocitrate hydro-lyase) | Cis-Aconitate + H2O <-> Isocitrate | cytosol | 4.2.1.3 | WP_007193296.1 | -
Isocitrate dehydrogenase (NADP) | Isocitrate + NADP+ <-> 2-Oxoglutarate + CO2 + NADPH | cytosol | 1.1.1.42 | WP_007193299.1 | -
2-Oxogluterate dehydrogenase | 2-Oxoglutarate + CoA + NAD+ -> CO2 + NADH + Succinyl-CoA | cytosol | 2.3.1.61 | WP_007193202.1 and WP_007193203.1 and WP_007194767.1 | -
2 oxoglutarate decarboxylase | 2-Oxoglutarate + H+ -> CO2 + Succinic semialdehyde | cytosol | 4.1.1.71 | WP_007191445.1 | -
Aconitase (half-reaction A, Citrate hydro-lyase) | Citrate <-> Cis-Aconitate + H2O | cytosol | 4.2.1.3 | WP_007193296.1 | -
Succinate dehydrogenase | FADH2 + Fumarate -> FAD + Succinate | cytosol | 1.3.5.1 | WP_007194963.1 and WP_007194964.1 and WP_007194965.1 | -

Subsystem: Citric Acid Cycle